Novobiocin biosynthesis - Idiomarina piscisalsi
KEGG pathway ipi00401
Organism: Idiomarina piscisalsi (Prokaryotes > Bacteria > other Gammaproteobacteria > Idiomarina)
Genes are placed on KEGG's reference pathway by orthology. The organism may not use every step.
Class: Metabolism > Biosynthesis of other secondary metabolites

[Reactions]
  L-Tyrosine <=> 3-(4-Hydroxyphenyl)pyruvate. L-Tyrosine + 2-Oxoglutarate <=> 3-(4-Hydroxyphenyl)pyruvate + L-Glutamate (R00734, EC 2.6.1.1, 2.6.1.9). Catalysed by aspartate aminotransferase: CEW91_04095; histidinol-phosphate aminotransferase: CEW91_03930, CEW91_05930.
  Prephenate => 3-(4-Hydroxyphenyl)pyruvate. Prephenate + NAD+ <=> 3-(4-Hydroxyphenyl)pyruvate + CO2 + NADH + H+ (R01728, EC 1.3.1.12). Catalysed by chorismate mutase / prephenate dehydrogenase: CEW91_04450.
